Vitamins and Cofactor Biosynthesis in Mastigocoleus testarum BC008
Subsystem of EMBL GEMs Mastigocoleus testarum BC008, a genome-scale metabolic model of Mastigocoleus testarum BC008. It holds 6 reactions and 4 genes.
The model file names no subsystems; reactions are grouped by the subsystem or pathway that their identifiers have in BiGG, VMH, KEGG or MetaCyc, so a group may be only a fragment of its pathway.

1. Oxygen Independent coproporphyrinogen-III oxidase
   2 S-Adenosyl-L-methionine + Coproporphyrinogen III + 2 Nicotinamide adenine dinucleotide phosphate - reduced + 2 Ferredoxin (oxidized form 4:2) → 2 CO2 + 2 5'-Deoxyadenosine + 2 H+ + 2 L-Methionine + 2 Nicotinamide adenine dinucleotide phosphate + Protoporphyrinogen IX + 2 Ferredoxin (reduced form 4:2)  (cytosol)
   Genes: WP_027844385.1

2. Hydroxymethylpyrimidine kinase (CTP)
   4-Amino-5-hydroxymethyl-2-methylpyrimidine + CTP → 4-Amino-2-methyl-5-phosphomethylpyrimidine + CDP + H+  (cytosol)
   Genes: WP_027840906.1

3. Hydroxymethylpyrimidine kinase (UTP)
   4-Amino-5-hydroxymethyl-2-methylpyrimidine + UTP → 4-Amino-2-methyl-5-phosphomethylpyrimidine + H+ + UDP  (cytosol)
   Genes: WP_027840906.1

4. Hydroxymethylpyrimidine kinase (GTP)
   4-Amino-5-hydroxymethyl-2-methylpyrimidine + GTP → 4-Amino-2-methyl-5-phosphomethylpyrimidine + GDP + H+  (cytosol)
   Genes: WP_027840906.1

5. 5,10-methylenetetrahydrofolate reductase (FADH2), EC 1.7.99.5
   Flavin adenine dinucleotide reduced + H+ + 5,10-Methylenetetrahydrofolate → 5-Methyltetrahydrofolate + Flavin adenine dinucleotide oxidized  (cytosol)
   Genes: WP_027843918.1

6. Phosphopantothenate-cysteine ligase, EC 6.3.2.5
   D-4'-Phosphopantothenate + CTP + L-Cysteine → N-((R)-4-Phosphopantothenoyl)-L-cysteine + CDP + H+ + Phosphate  (cytosol)
   Genes: WP_027844697.1